Receptor: GCS1
Organism: Drosophila melanogaster

Ligands in cell-cell communication lists:
BthD (Selenoprotein BthD): listed by FlyPhoneDB2; other; low rank; prediction
deltaTry (Trypsin delta): listed by FlyPhoneDB2; other; low rank; prediction